Amino acid metabolism > aspartate group amino acid biosynthesis > aspartate-derived amino acids > methionine > S-methylmethionine cycle > methionine S-methyltransferase
Oryza sativa Japonica Group, MapMan bin assignment (MapMan store resource 541)

Identifier: 4.2.2.6.3.2
Parent bin: Amino acid metabolism > aspartate group amino acid biosynthesis > aspartate-derived amino acids > methionine > S-methylmethionine cycle

Genes assigned to this bin (1):
- LOC4337554 (methionine S-methyltransferase)
